Styrene degradation in Azospirillum brasilense Sp245
Subsystem of Path2Models BMID000000142399, a genome-scale metabolic model of Azospirillum brasilense Sp245. It holds 4 reactions and 5 genes.
The model assigns no subsystems; reactions are grouped by the KEGG pathway of their KEGG reaction, so a group may be only a fragment of its pathway. Arrows are two-way because the pipeline did not curate directions.

- H2O + phenylacetonitrile <-> 2-phenylacetamide in the intracellular. 2-phenylacetamide hydro-lyase (nitrile-forming) (EC 4.2.1.84), encoded by AZOBR_p310180 or AZOBR_p310181.
- H(+) + H2O + 2-phenylacetamide <-> H(+) + NH4(+) + phenylacetate in the intracellular. 2-phenylacetamide amidohydrolase (EC 3.5.1.4), encoded by AZOBR_190025 or AZOBR_p210123 or AZOBR_p310148.
- H2O + acrylamide <-> acrylate + NH4(+) in the intracellular. R05551 (EC 3.5.1.4, 3.5.1.49), encoded by AZOBR_190025 or AZOBR_p210123 or AZOBR_p310148.
- H2O + acrylonitrile <-> acrylamide in the intracellular. acrylamide hydro-lyase (EC 4.2.1.66, 4.2.1.84), encoded by AZOBR_p310180 or AZOBR_p310181.